Organism: Metschnikowia pulcherrima. Proteins placed by automatic annotation (unreviewed entries).

Member: deoxyhypusine monooxygenase (EC 1.14.99.29). Genes: LIA1 (HF325_001916, A0A8H7LE39)
  [eIF5A protein]-deoxyhypusine + AH2 + O2 = [eIF5A protein]-hypusine + A + H2O [RHEA:14101]

Pathway: eIF5A hypusination (protein modification) in Metschnikowia pulcherrima.
